One subsystem of Path2Models BMID000000140528, a genome-scale metabolic model of Drosophila erecta: 15 reactions and 18 genes.
The model assigns no subsystems; reactions are grouped by the KEGG pathway of their KEGG reaction, so a group may be only a fragment of its pathway. Arrows are two-way because the pipeline did not curate directions.

1. acetyl-CoA:acetoacetyl-CoA C-acetyltransferase (thioester-hydrolysing, carboxymethyl-forming), EC 2.3.3.10, 4.1.3.5
   H(+) + CoA + (3S)-3-hydroxy-3-methylglutaryl-CoA(5-) <-> acetoacetyl-CoA(4-) + H2O + acetyl-CoA(4-)  (intracellular)
   Genes: LOC6548682
   KEGG R01978

2. Acetyl-CoA:acetyl-CoA C-acetyltransferase, EC 2.3.1.16, 2.3.1.9
   CoA + acetoacetyl-CoA(4-) <-> 2 acetyl-CoA(4-)  (intracellular)
   Genes: Acat2 or Acat1
   KEGG R00238

3. (R)-Mevalonate:NADP+ oxidoreductase (CoA acylating), EC 1.1.1.34
   2 H(+) + (3S)-3-hydroxy-3-methylglutaryl-CoA(5-) + 2 NADPH <-> CoA + (R)-mevalonate + 2 NADP(+)  (intracellular)
   Genes: Hmgcr
   KEGG R02082

4. ATP:(R)-mevalonate 5-phosphotransferase, EC 2.7.1.36
   H(+) + (R)-5-phosphonatomevalonate(3-) + ADP <-> ATP + (R)-mevalonate  (intracellular)
   Genes: LOC6546725
   KEGG R02245

5. Isopentenyl-diphosphate delta3-delta2-isomerase, EC 5.3.3.2
   Dimethylallyl diphosphate <-> Isopentenyl diphosphate  (intracellular)
   Genes: Idi
   KEGG R01123

6. ATP:(R)-5-diphosphomevalonate carboxy-lyase (adding ATP; isopentenyl-diphosphate-forming), EC 4.1.1.33
   H(+) + CO(2) + ADP + Isopentenyl diphosphate + phosphate <-> ATP + (R)-Mevalonate-5-diphosphate  (intracellular)
   Genes: Mvd
   KEGG R01121

7. ATP:(R)-5-phosphomevalonate phosphotransferase, EC 2.7.4.2
   (R)-Mevalonate-5-diphosphate + ADP <-> H(+) + ATP + (R)-5-phosphonatomevalonate(3-)  (intracellular)
   Genes: LOC6549087
   KEGG R03245

8. GPPSYN-RXN, EC 2.5.1.1, 2.5.1.10, 2.5.1.29
   Dimethylallyl diphosphate + Isopentenyl diphosphate <-> Geranyl diphosphate + diphosphate(3-)  (intracellular)
   Genes: qm or Fpps
   KEGG R01658

9. Geranyl-diphosphate:isopentenyl-diphosphate geranyltrans-transferase, EC 2.5.1.1, 2.5.1.10, 2.5.1.29
   Geranyl diphosphate + Isopentenyl diphosphate <-> diphosphate(3-) + Farnesyl diphosphate  (intracellular)
   Genes: qm or Fpps
   KEGG R02003

10. trans,trans-Farnesyl-diphosphate:isopentenyl-diphosphate farnesyltranstransferase, EC 2.5.1.29
   Farnesyl diphosphate + Isopentenyl diphosphate <-> diphosphate(3-) + Geranylgeranyl diphosphate  (intracellular)
   Genes: qm
   KEGG R02061

11. (2E,6E)-farnesyl-diphosphate:isopentenyl-diphosphate cistransferase (adding 10-55 isopentenyl units), EC 2.5.1.87
   Farnesyl diphosphate + Isopentenyl diphosphate <-> diphosphate(3-) + Dehydrodolichol diphosphate  (intracellular)
   Genes: Dhdds
   KEGG R05556

12. (2E,6E)-farnesyl-diphosphate:isopentenyl-diphosphate farnesyltranstransferase (adding 7 isopentenyl units), EC 2.5.1.91
   H(+) + Farnesyl diphosphate + 7 Isopentenyl diphosphate <-> 7 diphosphate(3-) + all-trans-decaprenyl diphosphate  (intracellular)
   Genes: qless or Pdss2
   KEGG R09249

13. farnesyl-diphosphate:protein-cysteine farnesyltransferase, EC 2.5.1.58
   Farnesyl diphosphate + Protein-cysteine <-> diphosphate(3-) + S-Farnesyl protein  (intracellular)
   Genes: Fntb or Fnta
   KEGG R09844

14. CAAX protease, EC 3.4.22.-, 3.4.24.84
   H2O + S-Farnesyl protein <-> a peptide + Protein C-terminal S-farnesyl-L-cysteine  (intracellular)
   Genes: Sras or ste24a
   KEGG R09845

15. S-Adenosyl-L-methionine:protein-C-terminal-S-farnesyl-L-cysteine O-methyltransferase, EC 2.1.1.100
   S-adenosyl-L-homocysteine + Protein C-terminal S-farnesyl-L-cysteine methyl ester <-> S-adenosyl-L-methionine + Protein C-terminal S-farnesyl-L-cysteine  (intracellular)
   Genes: ste14
   KEGG R04496

Subsystem: Terpenoid backbone biosynthesis